# Zpz_sc00514.1.g00170.1.am.mk targets (part 1 of 2)

Organism: Zoysia pacifica
Source: PlantRegMap

Genes with the motif in their promoter (1104):
Zpz_sc00001.1.g00240.1.am.mkhc, Zpz_sc00001.1.g00250.1.am.mkhc, Zpz_sc00001.1.g00660.1.am.mkhc, Zpz_sc00001.1.g00950.1.sm.mkhc, Zpz_sc00001.1.g01580.1.am.mk, Zpz_sc00001.1.g02710.1.sm.mkhc, Zpz_sc00001.1.g03050.1.am.mk, Zpz_sc00001.1.g03060.1.am.mk, Zpz_sc00002.1.g00400.1.sm.mkhc, Zpz_sc00002.1.g00880.1.am.mk, Zpz_sc00002.1.g01620.1.am.mkhc, Zpz_sc00002.1.g01720.1.sm.mkhc, Zpz_sc00003.1.g00330.1.sm.mk, Zpz_sc00003.1.g01280.1.am.mk, Zpz_sc00004.1.g00350.1.sm.mk, Zpz_sc00004.1.g00360.1.sm.mkhc, Zpz_sc00004.1.g00810.1.sm.mk, Zpz_sc00004.1.g00820.1.sm.mk, Zpz_sc00004.1.g00830.1.sm.mk, Zpz_sc00007.1.g00600.1.sm.mk, Zpz_sc00007.1.g01720.1.sm.mkhc, Zpz_sc00007.1.g01760.1.am.mk, Zpz_sc00009.1.g00210.1.am.mk, Zpz_sc00010.1.g00460.1.sm.mkhc, Zpz_sc00011.1.g00790.1.sm.mkhc,
Zpz_sc00013.1.g00100.1.sm.mkhc, Zpz_sc00013.1.g00430.1.sm.mk, Zpz_sc00014.1.g00060.1.sm.mk, Zpz_sc00014.1.g00400.1.sm.mk, Zpz_sc00014.1.g00460.1.am.mkhc, Zpz_sc00014.1.g00700.1.sm.mkhc, Zpz_sc00015.1.g00440.1.sm.mk, Zpz_sc00015.1.g00730.1.sm.mk, Zpz_sc00016.1.g00500.1.sm.mk, Zpz_sc00016.1.g01300.1.sm.mk, Zpz_sc00017.1.g01140.1.sm.mkhc, Zpz_sc00020.1.g00380.1.am.mk, Zpz_sc00020.1.g00710.1.sm.mkhc, Zpz_sc00020.1.g01080.1.sm.mkhc, Zpz_sc00020.1.g01180.1.sm.mk, Zpz_sc00021.1.g00530.1.am.mk, Zpz_sc00022.1.g00510.1.sm.mkhc, Zpz_sc00022.1.g00590.1.sm.mkhc, Zpz_sc00024.1.g00650.1.sm.mkhc, Zpz_sc00025.1.g00170.1.sm.mk, Zpz_sc00026.1.g00040.1.am.mk, Zpz_sc00027.1.g00050.1.am.mk, Zpz_sc00028.1.g00340.1.sm.mk, Zpz_sc00028.1.g00350.1.am.mk, Zpz_sc00029.1.g00920.1.sm.mk,
Zpz_sc00032.1.g00330.1.am.mk, Zpz_sc00032.1.g00340.1.am.mk, Zpz_sc00035.1.g00130.1.am.mk, Zpz_sc00035.1.g00560.1.am.mk, Zpz_sc00036.1.g00010.1.am.mk, Zpz_sc00036.1.g00900.1.am.mk, Zpz_sc00039.1.g00660.1.am.mk, Zpz_sc00040.1.g00070.1.am.mk, Zpz_sc00041.1.g00260.1.am.mk, Zpz_sc00043.1.g00490.1.am.mk, Zpz_sc00046.1.g00650.1.sm.mkhc, Zpz_sc00046.1.g00780.1.sm.mkhc, Zpz_sc00048.1.g00280.1.am.mk, Zpz_sc00048.1.g00440.1.sm.mkhc, Zpz_sc00050.1.g00360.1.sm.mk, Zpz_sc00050.1.g00850.1.sm.mk, Zpz_sc00051.1.g00090.1.sm.mk, Zpz_sc00052.1.g00300.1.am.mkhc, Zpz_sc00053.1.g00590.1.sm.mkhc, Zpz_sc00053.1.g00610.1.sm.mkhc, Zpz_sc00054.1.g00020.1.am.mk, Zpz_sc00054.1.g00290.1.am.mk, Zpz_sc00055.1.g00240.1.am.mkhc, Zpz_sc00055.1.g00330.1.sm.mkhc, Zpz_sc00055.1.g00340.1.sm.mkhc,
Zpz_sc00055.1.g00610.1.sm.mkhc, Zpz_sc00057.1.g00130.1.sm.mkhc, Zpz_sc00057.1.g00190.1.sm.mk, Zpz_sc00058.1.g00740.1.am.mk, Zpz_sc00058.1.g00810.1.sm.mkhc, Zpz_sc00060.1.g00130.1.am.mk, Zpz_sc00060.1.g00880.1.sm.mkhc, Zpz_sc00062.1.g00170.1.sm.mkhc, Zpz_sc00062.1.g00660.1.am.mk, Zpz_sc00063.1.g00170.1.am.mkhc, Zpz_sc00066.1.g00090.1.sm.mk, Zpz_sc00066.1.g00110.1.sm.mk, Zpz_sc00068.1.g00390.1.sm.mk, Zpz_sc00069.1.g00600.1.sm.mkhc, Zpz_sc00071.1.g00280.1.am.mkhc, Zpz_sc00072.1.g00250.1.sm.mkhc, Zpz_sc00073.1.g00370.1.sm.mkhc, Zpz_sc00074.1.g00400.1.sm.mkhc, Zpz_sc00076.1.g00040.1.am.mk, Zpz_sc00077.1.g00160.1.sm.mkhc, Zpz_sc00077.1.g00170.1.sm.mk, Zpz_sc00077.1.g00470.1.sm.mkhc, Zpz_sc00080.1.g00110.1.am.mk, Zpz_sc00080.1.g00260.1.am.mk, Zpz_sc00080.1.g00270.1.sm.mk,
Zpz_sc00084.1.g00410.1.sm.mk, Zpz_sc00086.1.g00360.1.am.mkhc, Zpz_sc00086.1.g00730.1.am.mk, Zpz_sc00088.1.g00180.1.sm.mkhc, Zpz_sc00088.1.g00230.1.sm.mkhc, Zpz_sc00088.1.g00620.1.sm.mkhc, Zpz_sc00090.1.g00610.1.sm.mkhc, Zpz_sc00091.1.g00750.1.am.mk, Zpz_sc00093.1.g00060.1.sm.mk, Zpz_sc00095.1.g00220.1.am.mk, Zpz_sc00095.1.g00330.1.sm.mkhc, Zpz_sc00095.1.g00500.1.sm.mkhc, Zpz_sc00097.1.g00720.1.am.mkhc, Zpz_sc00101.1.g00110.1.am.mk, Zpz_sc00103.1.g00650.1.am.mkhc, Zpz_sc00104.1.g00230.1.sm.mkhc, Zpz_sc00107.1.g00320.1.am.mkhc, Zpz_sc00109.1.g00130.1.am.mkhc, Zpz_sc00109.1.g00390.1.es.mkhc, Zpz_sc00109.1.g00700.1.am.mk, Zpz_sc00111.1.g00130.1.sm.mkhc, Zpz_sc00112.1.g00090.1.sm.mk, Zpz_sc00113.1.g00660.1.sm.mkhc, Zpz_sc00115.1.g00530.1.sm.mk, Zpz_sc00117.1.g00040.1.am.mk,
Zpz_sc00117.1.g00090.1.sm.mk, Zpz_sc00120.1.g00020.1.am.mk, Zpz_sc00120.1.g00130.1.sm.mkhc, Zpz_sc00120.1.g00180.1.am.mk, Zpz_sc00120.1.g00190.1.sm.mk, Zpz_sc00120.1.g00670.1.am.mk, Zpz_sc00121.1.g00220.1.sm.mkhc, Zpz_sc00123.1.g00120.1.am.mk, Zpz_sc00123.1.g00180.1.am.mk, Zpz_sc00124.1.g00360.1.sm.mkhc, Zpz_sc00125.1.g00250.1.am.mkhc, Zpz_sc00126.1.g00010.1.am.mk, Zpz_sc00126.1.g00200.1.am.mk, Zpz_sc00130.1.g00470.1.sm.mkhc, Zpz_sc00132.1.g00070.1.am.mk, Zpz_sc00132.1.g00590.1.am.mk, Zpz_sc00134.1.g00060.1.am.mk, Zpz_sc00134.1.g00290.1.sm.mkhc, Zpz_sc00134.1.g00330.1.am.mkhc, Zpz_sc00134.1.g00340.1.am.mk, Zpz_sc00134.1.g00510.1.sm.mk, Zpz_sc00134.1.g00520.1.sm.mkhc, Zpz_sc00141.1.g00160.1.am.mk, Zpz_sc00142.1.g00350.1.am.mk, Zpz_sc00146.1.g00140.1.sm.mkhc,
Zpz_sc00146.1.g00420.1.am.mk, Zpz_sc00148.1.g00270.1.sm.mkhc, Zpz_sc00148.1.g00570.1.sm.mkhc, Zpz_sc00149.1.g00470.1.am.mk, Zpz_sc00161.1.g00320.1.am.mk, Zpz_sc00161.1.g00360.1.sm.mkhc, Zpz_sc00164.1.g00220.1.sm.mk, Zpz_sc00165.1.g00150.1.am.mk, Zpz_sc00165.1.g00160.1.sm.mkhc, Zpz_sc00166.1.g00450.1.am.mk, Zpz_sc00166.1.g00460.1.am.mk, Zpz_sc00168.1.g00050.1.sm.mkhc, Zpz_sc00169.1.g00430.1.am.mk, Zpz_sc00169.1.g00590.1.sm.mkhc, Zpz_sc00171.1.g00690.1.am.mk, Zpz_sc00172.1.g00280.1.sm.mkhc, Zpz_sc00172.1.g00510.1.am.mk, Zpz_sc00174.1.g00280.1.am.mk, Zpz_sc00181.1.g00270.1.sm.mkhc, Zpz_sc00184.1.g00090.1.am.mk, Zpz_sc00186.1.g00180.1.am.mk, Zpz_sc00188.1.g00040.1.sm.mkhc, Zpz_sc00189.1.g00170.1.am.mk, Zpz_sc00189.1.g00240.1.sm.mkhc, Zpz_sc00189.1.g00250.1.am.mk,
Zpz_sc00190.1.g00070.1.am.mk, Zpz_sc00190.1.g00080.1.am.mk, Zpz_sc00190.1.g00180.1.am.mk, Zpz_sc00191.1.g00050.1.am.mk, Zpz_sc00192.1.g00020.1.am.mk, Zpz_sc00194.1.g00430.1.sm.mk, Zpz_sc00200.1.g00080.1.sm.mkhc, Zpz_sc00201.1.g00060.1.sm.mk, Zpz_sc00203.1.g00020.1.am.mk, Zpz_sc00206.1.g00540.1.am.mk, Zpz_sc00208.1.g00100.1.sm.mk, Zpz_sc00209.1.g00140.1.am.mkhc, Zpz_sc00209.1.g00220.1.am.mkhc, Zpz_sc00209.1.g00230.1.am.mkhc, Zpz_sc00210.1.g00260.1.am.mkhc, Zpz_sc00210.1.g00300.1.am.mk, Zpz_sc00211.1.g00150.1.sm.mkhc, Zpz_sc00212.1.g00040.1.am.mk, Zpz_sc00224.1.g00250.1.sm.mkhc, Zpz_sc00226.1.g00070.1.sm.mk, Zpz_sc00226.1.g00220.1.am.mk, Zpz_sc00226.1.g00230.1.am.mk, Zpz_sc00227.1.g00080.1.am.mk, Zpz_sc00227.1.g00150.1.sm.mkhc, Zpz_sc00234.1.g00490.1.sm.mkhc,
Zpz_sc00234.1.g00530.1.sm.mk, Zpz_sc00234.1.g00570.1.sm.mkhc, Zpz_sc00237.1.g00420.1.sm.mk, Zpz_sc00238.1.g00360.1.am.mkhc, Zpz_sc00238.1.g00370.1.sm.mkhc, Zpz_sc00238.1.g00530.1.am.mk, Zpz_sc00239.1.g00300.1.sm.mkhc, Zpz_sc00245.1.g00310.1.am.mkhc, Zpz_sc00248.1.g00120.1.am.mk, Zpz_sc00251.1.g00200.1.sm.mkhc, Zpz_sc00251.1.g00210.1.sm.mkhc, Zpz_sc00254.1.g00080.1.am.mk, Zpz_sc00254.1.g00320.1.am.mk, Zpz_sc00254.1.g00330.1.sm.mkhc, Zpz_sc00257.1.g00010.1.sm.mkhc, Zpz_sc00257.1.g00150.1.sm.mkhc, Zpz_sc00257.1.g00490.1.am.mk, Zpz_sc00260.1.g00200.1.sm.mkhc, Zpz_sc00262.1.g00100.1.am.mk, Zpz_sc00263.1.g00340.1.sm.mkhc, Zpz_sc00263.1.g00360.1.sm.mkhc, Zpz_sc00263.1.g00410.1.sm.mkhc, Zpz_sc00266.1.g00300.1.am.mk, Zpz_sc00267.1.g00080.1.sm.mk, Zpz_sc00274.1.g00080.1.sm.mkhc,
Zpz_sc00274.1.g00090.1.am.mk, Zpz_sc00274.1.g00100.1.sm.mkhc, Zpz_sc00274.1.g00120.1.sm.mkhc, Zpz_sc00274.1.g00130.1.sm.mkhc, Zpz_sc00275.1.g00360.1.sm.mkhc, Zpz_sc00275.1.g00370.1.am.mk, Zpz_sc00278.1.g00440.1.am.mkhc, Zpz_sc00284.1.g00080.1.am.mk, Zpz_sc00286.1.g00420.1.am.mk, Zpz_sc00287.1.g00110.1.am.mk, Zpz_sc00287.1.g00120.1.am.mk, Zpz_sc00289.1.g00080.1.sm.mkhc, Zpz_sc00289.1.g00320.1.sm.mkhc, Zpz_sc00289.1.g00360.1.es.mkhc, Zpz_sc00291.1.g00080.1.sm.mkhc, Zpz_sc00291.1.g00280.1.sm.mk, Zpz_sc00292.1.g00380.1.sm.mkhc, Zpz_sc00293.1.g00200.1.am.mk, Zpz_sc00294.1.g00280.1.am.mk, Zpz_sc00301.1.g00370.1.am.mkhc, Zpz_sc00301.1.g00440.1.sm.mkhc, Zpz_sc00304.1.g00020.1.sm.mkhc, Zpz_sc00304.1.g00310.1.am.mk, Zpz_sc00304.1.g00320.1.am.mk, Zpz_sc00306.1.g00040.1.sm.mkhc,
Zpz_sc00309.1.g00310.1.sm.mkhc, Zpz_sc00310.1.g00040.1.sm.mkhc, Zpz_sc00311.1.g00370.1.sm.mkhc, Zpz_sc00313.1.g00210.1.sm.mk, Zpz_sc00313.1.g00410.1.sm.mk, Zpz_sc00315.1.g00350.1.sm.mk, Zpz_sc00315.1.g00370.1.sm.mkhc, Zpz_sc00330.1.g00110.1.sm.mkhc, Zpz_sc00330.1.g00120.1.am.mk, Zpz_sc00331.1.g00030.1.am.mk, Zpz_sc00333.1.g00160.1.am.mk, Zpz_sc00333.1.g00180.1.am.mk, Zpz_sc00338.1.g00070.1.sm.mkhc, Zpz_sc00338.1.g00280.1.am.mk, Zpz_sc00338.1.g00290.1.sm.mkhc, Zpz_sc00339.1.g00280.1.sm.mkhc, Zpz_sc00340.1.g00130.1.sm.mkhc, Zpz_sc00345.1.g00190.1.am.mk, Zpz_sc00349.1.g00010.1.am.mkhc, Zpz_sc00355.1.g00310.1.am.mkhc, Zpz_sc00360.1.g00220.1.am.mk, Zpz_sc00360.1.g00230.1.am.mk, Zpz_sc00360.1.g00290.1.sm.mkhc, Zpz_sc00363.1.g00010.1.sm.mk, Zpz_sc00365.1.g00030.1.sm.mkhc,
Zpz_sc00365.1.g00120.1.sm.mk, Zpz_sc00368.1.g00020.1.sm.mkhc, Zpz_sc00368.1.g00220.1.am.mk, Zpz_sc00368.1.g00240.1.sm.mkhc, Zpz_sc00368.1.g00300.1.am.mkhc, Zpz_sc00370.1.g00290.1.sm.mkhc, Zpz_sc00371.1.g00010.1.am.mk, Zpz_sc00371.1.g00400.1.sm.mkhc, Zpz_sc00372.1.g00250.1.es.mkhc, Zpz_sc00372.1.g00260.1.sm.mkhc, Zpz_sc00373.1.g00150.1.am.mk, Zpz_sc00373.1.g00160.1.sm.mk, Zpz_sc00374.1.g00300.1.sm.mkhc, Zpz_sc00376.1.g00020.1.am.mk, Zpz_sc00378.1.g00170.1.sm.mkhc, Zpz_sc00381.1.g00170.1.sm.mk, Zpz_sc00385.1.g00570.1.sm.mk, Zpz_sc00391.1.g00150.1.am.mk, Zpz_sc00393.1.g00320.1.am.mk, Zpz_sc00395.1.g00440.1.sm.mkhc, Zpz_sc00395.1.g00450.1.sm.mk, Zpz_sc00397.1.g00030.1.am.mk, Zpz_sc00398.1.g00140.1.am.mk, Zpz_sc00398.1.g00250.1.sm.mkhc, Zpz_sc00398.1.g00260.1.sm.mk,
Zpz_sc00401.1.g00130.1.am.mk, Zpz_sc00405.1.g00090.1.am.mk, Zpz_sc00406.1.g00250.1.sm.mk, Zpz_sc00406.1.g00260.1.sm.mk, Zpz_sc00413.1.g00150.1.am.mk, Zpz_sc00414.1.g00260.1.sm.mkhc, Zpz_sc00418.1.g00050.1.am.mk, Zpz_sc00419.1.g00230.1.sm.mkhc, Zpz_sc00419.1.g00330.1.sm.mkhc, Zpz_sc00424.1.g00170.1.sm.mkhc, Zpz_sc00425.1.g00290.1.sm.mkhc, Zpz_sc00432.1.g00110.1.sm.mk, Zpz_sc00433.1.g00160.1.am.mk, Zpz_sc00437.1.g00140.1.am.mk, Zpz_sc00445.1.g00150.1.sm.mkhc, Zpz_sc00446.1.g00030.1.am.mk, Zpz_sc00448.1.g00030.1.am.mkhc, Zpz_sc00452.1.g00030.1.sm.mkhc, Zpz_sc00452.1.g00240.1.am.mk, Zpz_sc00459.1.g00290.1.am.mk, Zpz_sc00462.1.g00020.1.am.mkhc, Zpz_sc00462.1.g00200.1.am.mk, Zpz_sc00463.1.g00130.1.am.mk, Zpz_sc00464.1.g00150.1.am.mk, Zpz_sc00465.1.g00010.1.am.mk,
Zpz_sc00472.1.g00120.1.am.mk, Zpz_sc00475.1.g00020.1.am.mk, Zpz_sc00476.1.g00020.1.am.mk, Zpz_sc00476.1.g00170.1.sm.mk, Zpz_sc00476.1.g00230.1.sm.mkhc, Zpz_sc00476.1.g00370.1.am.mk, Zpz_sc00478.1.g00030.1.am.mk, Zpz_sc00478.1.g00040.1.sm.mkhc, Zpz_sc00482.1.g00040.1.sm.mkhc, Zpz_sc00482.1.g00120.1.sm.mkhc, Zpz_sc00482.1.g00190.1.am.mkhc, Zpz_sc00485.1.g00050.1.sm.mkhc, Zpz_sc00489.1.g00060.1.am.mk, Zpz_sc00495.1.g00080.1.sm.mkhc, Zpz_sc00495.1.g00120.1.es.mkhc, Zpz_sc00497.1.g00020.1.sm.mk, Zpz_sc00498.1.g00020.1.am.mk, Zpz_sc00499.1.g00020.1.sm.mk, Zpz_sc00500.1.g00140.1.sm.mkhc, Zpz_sc00508.1.g00050.1.am.mk, Zpz_sc00511.1.g00030.1.sm.mkhc, Zpz_sc00511.1.g00080.1.sm.mkhc, Zpz_sc00513.1.g00080.1.sm.mkhc, Zpz_sc00516.1.g00010.1.am.mk, Zpz_sc00517.1.g00140.1.sm.mk,
Zpz_sc00522.1.g00250.1.am.mk, Zpz_sc00522.1.g00260.1.am.mkhc, Zpz_sc00523.1.g00010.1.sm.mk, Zpz_sc00523.1.g00140.1.am.mk, Zpz_sc00527.1.g00010.1.am.mk, Zpz_sc00528.1.g00110.1.sm.mkhc, Zpz_sc00528.1.g00200.1.sm.mkhc, Zpz_sc00529.1.g00310.1.sm.mk, Zpz_sc00530.1.g00090.1.sm.mkhc, Zpz_sc00531.1.g00150.1.sm.mkhc, Zpz_sc00538.1.g00010.1.sm.mkhc, Zpz_sc00546.1.g00360.1.sm.mk, Zpz_sc00548.1.g00100.1.sm.mkhc, Zpz_sc00548.1.g00220.1.am.mk, Zpz_sc00548.1.g00240.1.am.mk, Zpz_sc00550.1.g00050.1.sm.mkhc, Zpz_sc00553.1.g00130.1.am.mk, Zpz_sc00553.1.g00140.1.sm.mkhc, Zpz_sc00553.1.g00190.1.am.mk, Zpz_sc00554.1.g00170.1.sm.mkhc, Zpz_sc00555.1.g00120.1.am.mkhc, Zpz_sc00559.1.g00290.1.sm.mkhc, Zpz_sc00560.1.g00200.1.am.mk, Zpz_sc00565.1.g00310.1.sm.mk, Zpz_sc00575.1.g00040.1.am.mk,
Zpz_sc00576.1.g00220.1.sm.mkhc, Zpz_sc00577.1.g00080.1.sm.mk, Zpz_sc00578.1.g00060.1.sm.mkhc, Zpz_sc00579.1.g00400.1.sm.mk, Zpz_sc00580.1.g00260.1.sm.mkhc, Zpz_sc00580.1.g00270.1.sm.mk, Zpz_sc00585.1.g00270.1.sm.mkhc, Zpz_sc00587.1.g00030.1.sm.mk, Zpz_sc00587.1.g00130.1.sm.mkhc, Zpz_sc00591.1.g00220.1.am.mkhc, Zpz_sc00593.1.g00080.1.am.mk, Zpz_sc00595.1.g00320.1.am.mk, Zpz_sc00595.1.g00330.1.sm.mk, Zpz_sc00599.1.g00080.1.am.mk, Zpz_sc00607.1.g00080.1.sm.mk, Zpz_sc00607.1.g00100.1.am.mk, Zpz_sc00609.1.g00100.1.sm.mkhc, Zpz_sc00615.1.g00130.1.am.mk, Zpz_sc00615.1.g00140.1.sm.mk, Zpz_sc00615.1.g00150.1.am.mkhc, Zpz_sc00616.1.g00040.1.am.mk, Zpz_sc00616.1.g00100.1.sm.mk, Zpz_sc00620.1.g00050.1.am.mk, Zpz_sc00620.1.g00060.1.am.mk, Zpz_sc00624.1.g00030.1.am.mk,
Zpz_sc00627.1.g00180.1.sm.mkhc, Zpz_sc00629.1.g00090.1.sm.mk, Zpz_sc00631.1.g00300.1.sm.mkhc, Zpz_sc00632.1.g00060.1.sm.mkhc, Zpz_sc00632.1.g00070.1.am.mk, Zpz_sc00635.1.g00060.1.am.mk, Zpz_sc00635.1.g00160.1.sm.mk, Zpz_sc00635.1.g00170.1.am.mk, Zpz_sc00635.1.g00300.1.am.mk, Zpz_sc00636.1.g00020.1.sm.mk, Zpz_sc00636.1.g00160.1.sm.mkhc, Zpz_sc00639.1.g00100.1.am.mk, Zpz_sc00645.1.g00160.1.am.mk, Zpz_sc00646.1.g00100.1.am.mkhc, Zpz_sc00649.1.g00160.1.am.mk, Zpz_sc00650.1.g00230.1.sm.mkhc, Zpz_sc00650.1.g00240.1.sm.mkhc, Zpz_sc00650.1.g00320.1.am.mk, Zpz_sc00650.1.g00330.1.am.mk, Zpz_sc00656.1.g00030.1.sm.mkhc, Zpz_sc00665.1.g00020.1.sm.mkhc, Zpz_sc00668.1.g00180.1.sm.mk, Zpz_sc00668.1.g00190.1.am.mk, Zpz_sc00670.1.g00130.1.sm.mkhc, Zpz_sc00671.1.g00030.1.am.mk,
Zpz_sc00690.1.g00160.1.am.mk, Zpz_sc00692.1.g00100.1.am.mk, Zpz_sc00695.1.g00240.1.am.mk, Zpz_sc00695.1.g00250.1.am.mk, Zpz_sc00696.1.g00030.1.am.mk, Zpz_sc00697.1.g00250.1.sm.mk, Zpz_sc00699.1.g00200.1.sm.mkhc, Zpz_sc00699.1.g00210.1.am.mkhc, Zpz_sc00706.1.g00040.1.sm.mkhc, Zpz_sc00711.1.g00090.1.am.mk, Zpz_sc00714.1.g00120.1.sm.mk, Zpz_sc00716.1.g00050.1.sm.mkhc, Zpz_sc00717.1.g00050.1.am.mk, Zpz_sc00717.1.g00060.1.sm.mkhc, Zpz_sc00718.1.g00080.1.am.mk, Zpz_sc00721.1.g00140.1.sm.mkhc, Zpz_sc00721.1.g00300.1.sm.mk, Zpz_sc00730.1.g00020.1.am.mk, Zpz_sc00742.1.g00070.1.am.mk, Zpz_sc00747.1.g00060.1.am.mk, Zpz_sc00759.1.g00100.1.sm.mk, Zpz_sc00760.1.g00050.1.am.mk, Zpz_sc00770.1.g00090.1.sm.mk, Zpz_sc00770.1.g00120.1.am.mk, Zpz_sc00771.1.g00070.1.am.mk,
Zpz_sc00772.1.g00120.1.am.mk, Zpz_sc00777.1.g00180.1.sm.mkhc, Zpz_sc00782.1.g00140.1.sm.mkhc, Zpz_sc00783.1.g00040.1.sm.mkhc, Zpz_sc00788.1.g00100.1.am.mk, Zpz_sc00789.1.g00070.1.sm.mk, Zpz_sc00792.1.g00060.1.sm.mk, Zpz_sc00798.1.g00150.1.am.mk, Zpz_sc00800.1.g00090.1.am.mkhc, Zpz_sc00804.1.g00260.1.sm.mk, Zpz_sc00811.1.g00290.1.am.mk, Zpz_sc00812.1.g00170.1.sm.mkhc, Zpz_sc00812.1.g00180.1.am.mk, Zpz_sc00812.1.g00240.1.sm.mkhc, Zpz_sc00816.1.g00110.1.sm.mkhc, Zpz_sc00817.1.g00060.1.am.mk, Zpz_sc00825.1.g00010.1.am.mk, Zpz_sc00826.1.g00090.1.am.mk, Zpz_sc00837.1.g00090.1.sm.mkhc, Zpz_sc00840.1.g00110.1.am.mk, Zpz_sc00841.1.g00070.1.sm.mkhc, Zpz_sc00843.1.g00130.1.am.mk, Zpz_sc00847.1.g00050.1.sm.mkhc, Zpz_sc00853.1.g00060.1.am.mk, Zpz_sc00854.1.g00260.1.am.mk,
Zpz_sc00854.1.g00270.1.sm.mkhc, Zpz_sc00855.1.g00040.1.am.mk, Zpz_sc00856.1.g00120.1.sm.mkhc, Zpz_sc00856.1.g00310.1.sm.mk, Zpz_sc00857.1.g00050.1.sm.mkhc, Zpz_sc00857.1.g00270.1.sm.mkhc, Zpz_sc00859.1.g00090.1.am.mkhc, Zpz_sc00863.1.g00090.1.sm.mk, Zpz_sc00865.1.g00080.1.sm.mkhc, Zpz_sc00865.1.g00110.1.sm.mk, Zpz_sc00865.1.g00240.1.sm.mkhc, Zpz_sc00868.1.g00140.1.sm.mkhc, Zpz_sc00871.1.g00120.1.am.mk, Zpz_sc00872.1.g00080.1.am.mk, Zpz_sc00875.1.g00010.1.sm.mk, Zpz_sc00875.1.g00030.1.sm.mkhc, Zpz_sc00875.1.g00040.1.am.mkhc, Zpz_sc00875.1.g00090.1.sm.mkhc, Zpz_sc00883.1.g00190.1.sm.mkhc, Zpz_sc00888.1.g00090.1.sm.mk, Zpz_sc00889.1.g00250.1.sm.mkhc, Zpz_sc00893.1.g00150.1.am.mk, Zpz_sc00896.1.g00240.1.am.mk, Zpz_sc00900.1.g00050.1.sm.mkhc, Zpz_sc00911.1.g00280.1.am.mk,
Zpz_sc00912.1.g00070.1.sm.mkhc, Zpz_sc00912.1.g00140.1.sm.mkhc, Zpz_sc00915.1.g00160.1.sm.mkhc, Zpz_sc00916.1.g00130.1.sm.mkhc, Zpz_sc00918.1.g00250.1.sm.mk, Zpz_sc00919.1.g00250.1.am.mk, Zpz_sc00923.1.g00040.1.am.mk, Zpz_sc00923.1.g00050.1.am.mk, Zpz_sc00923.1.g00100.1.am.mkhc, Zpz_sc00923.1.g00320.1.am.mkhc, Zpz_sc00924.1.g00060.1.sm.mk, Zpz_sc00924.1.g00120.1.sm.mkhc, Zpz_sc00926.1.g00050.1.am.mk, Zpz_sc00926.1.g00060.1.am.mk, Zpz_sc00927.1.g00180.1.sm.mkhc, Zpz_sc00929.1.g00110.1.am.mk, Zpz_sc00930.1.g00090.1.sm.mkhc, Zpz_sc00933.1.g00070.1.sm.mkhc, Zpz_sc00933.1.g00150.1.am.mkhc, Zpz_sc00937.1.g00120.1.am.mk, Zpz_sc00937.1.g00130.1.am.mk, Zpz_sc00942.1.g00120.1.am.mk, Zpz_sc00943.1.g00030.1.am.mk, Zpz_sc00945.1.g00100.1.sm.mkhc, Zpz_sc00946.1.g00190.1.sm.mkhc,
Zpz_sc00947.1.g00010.1.am.mk, Zpz_sc00951.1.g00060.1.sm.mkhc, Zpz_sc00964.1.g00120.1.am.mk, Zpz_sc00966.1.g00080.1.am.mk, Zpz_sc00966.1.g00090.1.am.mk, Zpz_sc00966.1.g00220.1.am.mk, Zpz_sc00970.1.g00080.1.sm.mkhc, Zpz_sc00971.1.g00070.1.am.mk, Zpz_sc00972.1.g00070.1.sm.mk, Zpz_sc00973.1.g00140.1.am.mk, Zpz_sc00977.1.g00010.1.sm.mk, Zpz_sc00979.1.g00080.1.sm.mk, Zpz_sc00983.1.g00130.1.am.mk, Zpz_sc00984.1.g00090.1.es.mkhc, Zpz_sc00984.1.g00120.1.am.mk, Zpz_sc00984.1.g00140.1.es.mkhc, Zpz_sc00984.1.g00170.1.am.mk, Zpz_sc00992.1.g00170.1.am.mkhc, Zpz_sc00994.1.g00080.1.sm.mk, Zpz_sc00995.1.g00150.1.am.mk, Zpz_sc00999.1.g00280.1.am.mk, Zpz_sc00999.1.g00290.1.sm.mkhc, Zpz_sc01003.1.g00110.1.sm.mkhc, Zpz_sc01005.1.g00080.1.sm.mkhc, Zpz_sc01009.1.g00040.1.am.mk,
Zpz_sc01011.1.g00150.1.sm.mkhc, Zpz_sc01019.1.g00060.1.sm.mkhc, Zpz_sc01019.1.g00280.1.sm.mkhc, Zpz_sc01019.1.g00290.1.sm.mk, Zpz_sc01020.1.g00070.1.sm.mkhc, Zpz_sc01020.1.g00080.1.am.mk, Zpz_sc01022.1.g00080.1.sm.mkhc, Zpz_sc01023.1.g00030.1.sm.mkhc, Zpz_sc01033.1.g00200.1.am.mk, Zpz_sc01034.1.g00120.1.am.mkhc, Zpz_sc01034.1.g00200.1.sm.mkhc, Zpz_sc01044.1.g00110.1.am.mk, Zpz_sc01045.1.g00200.1.am.mkhc, Zpz_sc01055.1.g00220.1.sm.mk, Zpz_sc01062.1.g00050.1.sm.mkhc, Zpz_sc01067.1.g00070.1.sm.mk, Zpz_sc01072.1.g00020.1.am.mk, Zpz_sc01078.1.g00180.1.sm.mk, Zpz_sc01081.1.g00060.1.sm.mk, Zpz_sc01081.1.g00070.1.sm.mkhc, Zpz_sc01082.1.g00100.1.am.mk, Zpz_sc01089.1.g00070.1.sm.mkhc, Zpz_sc01089.1.g00110.1.sm.mkhc, Zpz_sc01095.1.g00060.1.sm.mkhc, Zpz_sc01097.1.g00050.1.sm.mkhc
